Pathway: Purine metabolism - Candidatus Annandia pinicola
KEGG pathway apin00230
Organism: Candidatus Annandia pinicola (Prokaryotes > Bacteria > Enterobacteria > Annandia)
Projected from a reference pathway through KEGG orthologs, so not all of it need apply to this organism.
Only part of this genome's gene assignments is listed here.
Class: Metabolism > Nucleotide metabolism

Reactions
- AMP <=> ADP. ATP + AMP <=> 2 ADP (R00127, EC 2.7.4.3). Catalysed by adenylate kinase: adk (GFK87_00123).
- D-Ribose 5-phosphate => 5-Phospho-alpha-D-ribose 1-diphosphate. ATP + D-Ribose 5-phosphate <=> AMP + 5-Phospho-alpha-D-ribose 1-diphosphate (R01049, EC 2.7.6.1). Catalysed by ribose-phosphate pyrophosphokinase: prs (GFK87_00131).
- dAMP <=> dADP. ATP + dAMP <=> ADP + dADP (R01547, EC 2.7.4.3). Catalysed by adenylate kinase: adk.
- Xanthine => Xanthosine 5'-phosphate. Xanthosine 5'-phosphate + Diphosphate <=> Xanthine + 5-Phospho-alpha-D-ribose 1-diphosphate (R02142, EC 2.4.2.22). Catalysed by xanthine phosphoribosyltransferase: gpt (GFK87_00228).
- Guanine => GMP. GMP + Diphosphate <=> Guanine + 5-Phospho-alpha-D-ribose 1-diphosphate (R01229, EC 2.4.2.22). Catalysed by xanthine phosphoribosyltransferase: gpt.
- alpha-D-Ribose 1-phosphate <=> D-Ribose 5-phosphate (R01057, EC 5.4.2.7). Catalysed by phosphopentomutase: deoB (GFK87_00170).

Modules complete in this genome
- PRPP biosynthesis, ribose-5P => PRPP (M00005)
